Siroheme biosynthesis in Volucribacter psittacicida

Class: Porphyrin-containing compound metabolism. Proteins placed by automatic annotation (unreviewed entries).

Sub-pathway: precorrin-2 from uroporphyrinogen III
Step 1 of 1: uroporphyrinogen-III C-methyltransferase (EC 2.1.1.107); sirohydrochlorin ferrochelatase (EC 4.99.1.4); precorrin-2 dehydrogenase (EC 1.3.1.76). Genes: cysG (EV694_1823, A0A4R1FMM5)
  uroporphyrinogen III + 2 S-adenosyl-L-methionine = precorrin-2 + 2 S-adenosyl-L-homocysteine + H(+) [RHEA:32459]
  siroheme + 2 H(+) = sirohydrochlorin + Fe(2+) [RHEA:24360]
  precorrin-2 + NAD(+) = sirohydrochlorin + NADH + 2 H(+) [RHEA:15613]
